Organism: Acer truncatum
Source: MapMan bin assignment (PLAZA 5.0)

Genes assigned to this bin (1):
- Atru.chr11.1611

MapMan bin: Coenzyme metabolism > prenylquinone biosynthesis > accessory protein activities > accessory protein (COQ4)
Identifier: 7.8.5.1
Parent bin: Coenzyme metabolism > prenylquinone biosynthesis > accessory protein activities
